A KEGG organism pathway
Organism: Pseudomonas beijingensis (Prokaryotes > Bacteria > other Gammaproteobacteria > Pseudomonas)
Derived from the reference map by orthology, which does not show that the pathway is active here.
Only part of this genome's gene assignments is listed here.

[Genes]
gspD (PSH84_06845): general secretion pathway protein D [K02453]
gspD (PSH84_17335): general secretion pathway protein D [K02453]
gspF (PSH84_06855): general secretion pathway protein F [K02455]
gspG (PSH84_06860): general secretion pathway protein G [K02456]
gspG (PSH84_17315): general secretion pathway protein G [K02456]
gspH (PSH84_06865): general secretion pathway protein H [K02457]
gspH (PSH84_17300): general secretion pathway protein H [K02457]
gspI (PSH84_06870): general secretion pathway protein I [K02458]
gspI (PSH84_17310): general secretion pathway protein I [K02458]
gspL (PSH84_06885): general secretion pathway protein L [K02461]
gspL (PSH84_17325): general secretion pathway protein L [K02461]
gspM (PSH84_06890): general secretion pathway protein M [K02462]
gspM (PSH84_17330): general secretion pathway protein M [K02462]
secA (PSH84_02450): preprotein translocase subunit SecA [K03070; EC 7.4.2.8]
secB (PSH84_06430): preprotein translocase subunit SecB [K03071]
secE (PSH84_25615): preprotein translocase subunit SecE [K03073]
secF (PSH84_09570): preprotein translocase subunit SecF [K03074]
secG (PSH84_08765): preprotein translocase subunit SecG [K03075]
secY (PSH84_25450): preprotein translocase subunit SecY [K03076]
ffh (PSH84_09835): signal recognition particle subunit SRP54 [K03106; EC 3.6.5.4]
ftsY (PSH84_26875): fused signal recognition particle receptor [K03110]
tatB (PSH84_06655): sec-independent protein translocase protein TatB [K03117]
tatC (PSH84_06650): sec-independent protein translocase protein TatC [K03118]
yajC (PSH84_09560): preprotein translocase subunit YajC [K03210]
sctC (PSH84_27060): type III secretion protein C [K03219]
sctJ (PSH84_23385): type III secretion protein J [K03222]
sctJ (PSH84_27040): type III secretion protein J [K03222]
sctL (PSH84_23375): type III secretion protein L [K03223]
sctL (PSH84_27045): type III secretion protein L [K03223]
sctQ (PSH84_23360): type III secretion protein Q [K03225]
sctQ (PSH84_27105): type III secretion protein Q [K03225]
sctR (PSH84_23355): type III secretion protein R [K03226]
sctR (PSH84_27100): type III secretion protein R [K03226]
sctS (PSH84_23350): type III secretion protein S [K03227]
sctS (PSH84_27095): type III secretion protein S [K03227]
sctT (PSH84_27090): type III secretion protein T [K03228]
sctV (PSH84_27130): type III secretion protein V [K03230]
PSH84_27135: TyeA family type III secretion system gatekeeper subunit [K04058]
tssJ (PSH84_28185): type VI secretion system protein VasD [K11906]
tssH (PSH84_20780): type VI secretion system protein VasG [K11907]
tssH (PSH84_28110): type VI secretion system protein VasG [K11907]
tssH (PSH84_28205): type VI secretion system protein VasG [K11907]
tagH (PSH84_28060): type VI secretion system protein [K11913]

Name of this pathway: Bacterial secretion system - Pseudomonas beijingensis
KEGG pathway pbej03070
Class: Environmental Information Processing > Membrane transport
